# Oxidative phosphorylation - Clostridium novyi
KEGG pathway cno00190
Organism: Clostridium novyi (Prokaryotes > Bacteria > Clostridia > Clostridium)
The steps and any description are KEGG's general ones. This genome's genes are matched to them by orthology.
Class: Metabolism > Energy metabolism

## Reactions
Ubiquinone + NADH + H+ => Ubiquinol + NAD+. Ubiquinone + NADH + H+ + 4 H+ <=> Ubiquinol + NAD+ + 4 H+ (R11945, EC 7.1.1.2). Catalysed by NADH-quinone oxidoreductase subunit G: NT01CX_1699.

## Other genes on the map
atpA (NT01CX_0532): ATP synthase F1, alpha subunit [K02111; EC 7.1.2.2, 7.2.2.1]
atpD (NT01CX_0530): ATP synthase F1, beta subunit [K02112; EC 7.1.2.2, 7.2.2.1]
atpG (NT01CX_0531): ATP synthase F1, gamma subunit [K02115]
atpH (NT01CX_0533): ATP synthase F1, delta subunit [K02113]
atpC (NT01CX_0529): ATP synthase F1, epsilon subunit [K02114]
atpB (NT01CX_0536): ATP synthase F0, A subunit [K02108]
atpF (NT01CX_0534): ATP synthase F0, B subunit [K02109]
NT01CX_0535: ATP synthase F0 subunit c [K02110]
NT01CX_1647: V-type sodium ATP synthase subunit A [K02117; EC 7.1.2.2, 7.2.2.1]
atpB (NT01CX_1648): V-type sodium ATP synthase subunit B [K02118]
NT01CX_1645: ATP synthase (C/AC39) subunit [K02119]
NT01CX_1649: V-type ATPase, D subunit [K02120]
NT01CX_1644: ATP synthase (E/31 kDa) subunit [K02121]
NT01CX_1646: ATP synthase (F/14-kDa) subunit [K02122]
NT01CX_1641: V-type sodium ATP synthase subunit G [K02107]
atpI (NT01CX_1642): V-type sodium ATP synthase subunit I [K02123]
atpK (NT01CX_1643): V-type sodium ATP synthase subunit K [K02124]
NT01CX_1928: manganese-dependent inorganic pyrophosphatase [K15986; EC 3.6.1.1]

## Modules complete in this genome
F-type ATPase, prokaryotes and chloroplasts (M00157)
V/A-type ATPase, prokaryotes (M00159)
